Exopolysaccharide biosynthesis - Sphingobium chlorophenolicum
KEGG pathway sch00543
Organism: Sphingobium chlorophenolicum (Prokaryotes > Bacteria > Alphaproteobacteria > Sphingobium)
The steps and any description are KEGG's general ones. This genome's genes are matched to them by orthology.
Class: Metabolism > Glycan biosynthesis and metabolism

Genes:
  Sphch_0492: exopolysaccharide biosynthesis polyprenyl glycosylphosphotransferase [K20997]
  Sphch_0965: exopolysaccharide biosynthesis polyprenyl glycosylphosphotransferase [K20997]
  Sphch_1228: exopolysaccharide biosynthesis polyprenyl glycosylphosphotransferase [K20997]
  Sphch_0484: serine O-acetyltransferase [K00640; EC 2.3.1.30]
  Sphch_1111: Serine O-acetyltransferase [K00640; EC 2.3.1.30]
  Sphch_1383: Serine O-acetyltransferase [K00640; EC 2.3.1.30]
  Sphch_0494: Oligosaccharide biosynthesis protein Alg14 like protein [K25903]
  Sphch_0495: Glycosyltransferase 28 domain protein [K25904]
